A KEGG organism pathway
Organism: Burkholderia gladioli ATCC 10248 (Prokaryotes > Bacteria > Betaproteobacteria > Burkholderia)
The steps and any description are KEGG's general ones. This genome's genes are matched to them by orthology.

[Reactions]
  dTDP-glucose => dTDP-4-oxo-6-deoxy-D-glucose. dTDP-glucose <=> dTDP-4-oxo-6-deoxy-D-glucose + H2O (R06513, EC 4.2.1.46). Catalysed by dTDP-glucose 4,6-dehydratase: rfbB (BM43_5418), rfbB (BM43_2169).
  3,5-Dihydroxyphenylglyoxylate => 3,5-Dihydroxy-phenylglycine. 3,5-Dihydroxy-phenylglycine + 2-Oxoglutarate <=> 3,5-Dihydroxyphenylglyoxylate + L-Glutamate (R06634, EC 2.6.1.103). Catalysed by (S)-3,5-dihydroxyphenylglycine transaminase: BM43_2883.
  L-Tyrosine + 4-Hydroxyphenylglyoxylate => 3-(4-Hydroxyphenyl)pyruvate + L-4-Hydroxyphenylglycine. 4-Hydroxyphenylglyoxylate + L-Tyrosine <=> L-4-Hydroxyphenylglycine + 3-(4-Hydroxyphenyl)pyruvate (R06626, EC 2.6.1.103). Catalysed by (S)-3,5-dihydroxyphenylglycine transaminase: BM43_2883.

This pathway is Biosynthesis of vancomycin group antibiotics - Burkholderia gladioli ATCC 10248.
KEGG pathway bgo01055
Class: Metabolism > Metabolism of terpenoids and polyketides
